Organism: Zea mays CML277
Source: MaizeGDB_E2P2_CML277 E2P2 pathway table (computationally predicted pathway/genome database)

Reactions in order:
1. 3-(glutathion-S-yl)-(3-methyl)butanol + H2O => S-(3-methylbutan-3-yl)-L-cysteinylglycine + L-glutamate (EC 3.4.19.13)
   enzyme: glutathione gamma-glutamate hydrolase, encoded by Zm00024ab082230, Zm00024ab343030, Zm00024ab344730
2. S-(3-methylbutan-3-yl)-L-cysteinylglycine + H2O => felinine + glycine (EC 3.4.13)
   no enzyme is linked to this step in the database
3. felinine => 3-methyl-3-sulfanylbutan-1-ol + 2-aminoprop-2-enoate
   no enzyme is linked to this step in the database
4. 2-aminoprop-2-enoate => 2-iminopropanoate (spontaneous)
5. 2-iminopropanoate + H2O => pyruvate + ammonium (EC 3.5.99.10; spontaneous)
   enzyme: 2-iminobutanoate/2-iminopropanoate deaminase, encoded by Zm00024ab329550

Genes (4): Zm00024ab082230, Zm00024ab343030, Zm00024ab344730, Zm00024ab329550

This is the pathway felinine and 3-methyl-3-sulfanylbutan-1-ol biosynthesis

Identifier: PWY-8001
Pathway class: Sulfur-Containing Secondary Compound Biosynthesis
Evidence in the reference record: computational

Summary (from the reference record of this pathway):
The domestic cat (Felis catus) performs scent marking by spraying urine onto a vertical surface. Cat urine contains a large amount of the unusual amino acid felinine, which is detectable only in small felids such as the domestic cat, the bobcat (Lynx rufus), and the lynx (Lynx lynx). Felinine is uncommon in other species, including the large felids [PMID 13093671, 8590373]. Felinine is formed from S-(3-methylbutan-3-yl)-L-cysteinylglycine by the action of cauxin, a carboxylesterase expressed only in the kidney that is secreted from the kidney-proximal straight tubular cells into the urine. Cauxin is excreted in a species-, sex-, and age-dependent manner, and its urine concentration is particularly high in male cats. The urine of normal male cats contains about 0.5–1.0 mg/ml of protein, of which cauxin comprises ~90% [PMID 17045831]. Felinine itself is odorless, but it decomposes into the volatile mercaptan 3-methyl-3-sulfanylbutan-1-ol, which has a strong characteristic sulfur odor (Miyazaki et al. 2006a). Several related compounds are also detected in cat urine, including 3-methyl-3-sulfanylbutyl formate and 3-methyl-3-(methylsulfanyl)butan-1-ol [PMID 13093671, 6380542, 17052611]. 3-methyl-3-sulfanylbutan-1-ol, which is also present in cat feces, is a major male sex recognition pheromone in cats [PMID 29637491]. 3-methyl-3-sulfanylbutan-1-ol has also been reported from several fruits. It is present in Sauvignon blanc wines and passion fruit juice [PMID 10898639]. A series of 3-methyl-2-sulfanylbutan-1-ol alkanoates, with various chain lengths, was reproted from peel extract of fruits of wild-growing Citrus trifoliata (hardy orange) [PMID 17488024].
